L-lysine biosynthesis via AAA pathway in Bizionia paragorgiae

Class: Amino-acid biosynthesis. Proteins placed by automatic annotation (unreviewed entries).

Sub-pathway: L-lysine from L-alpha-aminoadipate (fungal route)
Step 3 of 3: saccharopine dehydrogenase (NAD(+), L-lysine-forming) (EC 1.5.1.7). Genes: SAMN04487990_108135 (A0A1H3ZGE8)
  L-saccharopine + NAD(+) + H2O = L-lysine + 2-oxoglutarate + NADH + H(+) [RHEA:12440]
